A KEGG organism pathway
Organism: Wolbachia sp. wRi (Prokaryotes > Bacteria > Alphaproteobacteria > Wolbachia)
Genes are placed on KEGG's reference pathway by orthology. The organism may not use every step.

[Reactions]
* Enzyme N6-(dihydrolipoyl)lysine => Enzyme N6-(lipoyl)lysine. Enzyme N6-(dihydrolipoyl)lysine + NAD+ <=> Enzyme N6-(lipoyl)lysine + NADH + H+ (R07618, EC 1.8.1.4). Catalysed by dihydrolipoyl dehydrogenase: WRi_004760, WRi_007260.
* Propanoyl-CoA => (S)-Methylmalonyl-CoA. ATP + Propanoyl-CoA + HCO3- <=> ADP + Orthophosphate + (S)-Methylmalonyl-CoA (R01859, EC 6.4.1.3). Catalysed by propionyl-CoA carboxylase alpha subunit: pccA (WRi_003110); propionyl-CoA carboxylase beta subunit: pccB (WRi_011300).

The pathway described above: Valine, leucine and isoleucine degradation - Wolbachia sp. wRi
KEGG pathway wri00280
Class: Metabolism > Amino acid metabolism
